Organism: Cenchrus purpureus
Source: MapMan bin assignment (PLAZA 5.0)

Component mtRPL10 or psRPL10 (4):
GWHGAORA004486, GWHGAORA027165, GWHGAORA039568, GWHGAORA055585

Component mtRPL11 (2):
GWHGAORA018215, GWHGAORA052338

Component mtRPL13 (6):
GWHGAORA045816, GWHGAORA030586, GWHGAORA007092, GWHGAORA048769, GWHGAORA048695, GWHGAORA030576

Component mtRPL14 (3):
GWHGAORA014623, GWHGAORA034620, GWHGAORA065112

Component mtRPL15 (2):
GWHGAORA032899, GWHGAORA042107

Component mtRPL16 (1):
GWHGAORA015280

Component mtRPL17 (2):
GWHGAORA045390, GWHGAORA031019

Component mtRPL18 (4):
GWHGAORA019275, GWHGAORA019277, GWHGAORA051362, GWHGAORA052220

Component mtRPL19 (2):
GWHGAORA061542, GWHGAORA023136

Component mtRPL20 (5):
GWHGAORA003663, GWHGAORA031703, GWHGAORA031720, GWHGAORA038622, GWHGAORA044707

Component mtRPL2-N-terminal (3):
GWHGAORA008681 GWHGAORA028948 GWHGAORA057588

Component mtRPL21 (2):
GWHGAORA003850, GWHGAORA038795

Component mtRPL22 (5):
GWHGAORA032419, GWHGAORA043952, GWHGAORA040555, GWHGAORA065238, GWHGAORA034387

Component mtRPL23 (1):
GWHGAORA027745

Component mtRPL24 (7):
GWHGAORA005552, GWHGAORA010651, GWHGAORA010867, GWHGAORA040487, GWHGAORA040526, GWHGAORA042961, GWHGAORA042977

Component mtRPL27 (5):
GWHGAORA023462, GWHGAORA029205, GWHGAORA063008, GWHGAORA036264, GWHGAORA027889

Component mtRPL28 (2):
GWHGAORA006742 GWHGAORA049045

Component mtRPL29 (2):
GWHGAORA017553, GWHGAORA053835

Component mtRPL30 (2):
GWHGAORA004172 GWHGAORA039114

Component mtRPL36 (2):
GWHGAORA020201, GWHGAORA050419

Component mtRPL2-C-terminal (3):
GWHGAORA008681, GWHGAORA028948, GWHGAORA057588

Component mtRPL3 (2):
GWHGAORA033170, GWHGAORA041796

Component mtRPL4 (1):
GWHGAORA001458

Component mtRPL5 (6):
GWHGAORA039731, GWHGAORA009199, GWHGAORA039763, GWHGAORA004839, GWHGAORA064223, GWHGAORA064595

Component mtRPL6 (3):
GWHGAORA020074, GWHGAORA020094, GWHGAORA050516

Component mtRPL7/L12 (8):
GWHGAORA003804, GWHGAORA003824, GWHGAORA006272, GWHGAORA015758, GWHGAORA019535, GWHGAORA038765, GWHGAORA049633, GWHGAORA051046

Component mtRPL9 (3):
GWHGAORA018251, GWHGAORA018260, GWHGAORA052324

MapMan bin: Protein biosynthesis > organelle machinery > mitochondrial ribosome > large ribosomal subunit proteome
Identifier: 17.7.1.1
Parent bin: Protein biosynthesis > organelle machinery > mitochondrial ribosome
Child terms with annotated genes: Protein biosynthesis > organelle machinery > mitochondrial ribosome > large ribosomal subunit proteome > component mtRPL10 or psRPL10 (4); Protein biosynthesis > organelle machinery > mitochondrial ribosome > large ribosomal subunit proteome > component mtRPL11 (2); Protein biosynthesis > organelle machinery > mitochondrial ribosome > large ribosomal subunit proteome > component mtRPL13 (6); Protein biosynthesis > organelle machinery > mitochondrial ribosome > large ribosomal subunit proteome > component mtRPL14 (3); Protein biosynthesis > organelle machinery > mitochondrial ribosome > large ribosomal subunit proteome > component mtRPL15 (2); Protein biosynthesis > organelle machinery > mitochondrial ribosome > large ribosomal subunit proteome > component mtRPL16 (1); Protein biosynthesis > organelle machinery > mitochondrial ribosome > large ribosomal subunit proteome > component mtRPL17 (2); Protein biosynthesis > organelle machinery > mitochondrial ribosome > large ribosomal subunit proteome > component mtRPL18 (4); Protein biosynthesis > organelle machinery > mitochondrial ribosome > large ribosomal subunit proteome > component mtRPL19 (2); Protein biosynthesis > organelle machinery > mitochondrial ribosome > large ribosomal subunit proteome > component mtRPL20 (5); Protein biosynthesis > organelle machinery > mitochondrial ribosome > large ribosomal subunit proteome > component mtRPL2-N-terminal (3); Protein biosynthesis > organelle machinery > mitochondrial ribosome > large ribosomal subunit proteome > component mtRPL21 (2); Protein biosynthesis > organelle machinery > mitochondrial ribosome > large ribosomal subunit proteome > component mtRPL22 (5); Protein biosynthesis > organelle machinery > mitochondrial ribosome > large ribosomal subunit proteome > component mtRPL23 (1); Protein biosynthesis > organelle machinery > mitochondrial ribosome > large ribosomal subunit proteome > component mtRPL24 (7); Protein biosynthesis > organelle machinery > mitochondrial ribosome > large ribosomal subunit proteome > component mtRPL27 (5); Protein biosynthesis > organelle machinery > mitochondrial ribosome > large ribosomal subunit proteome > component mtRPL28 (2); Protein biosynthesis > organelle machinery > mitochondrial ribosome > large ribosomal subunit proteome > component mtRPL29 (2); Protein biosynthesis > organelle machinery > mitochondrial ribosome > large ribosomal subunit proteome > component mtRPL30 (2); Protein biosynthesis > organelle machinery > mitochondrial ribosome > large ribosomal subunit proteome > component mtRPL36 (2); Protein biosynthesis > organelle machinery > mitochondrial ribosome > large ribosomal subunit proteome > component mtRPL2-C-terminal (3); Protein biosynthesis > organelle machinery > mitochondrial ribosome > large ribosomal subunit proteome > component mtRPL3 (2); Protein biosynthesis > organelle machinery > mitochondrial ribosome > large ribosomal subunit proteome > component mtRPL4 (1); Protein biosynthesis > organelle machinery > mitochondrial ribosome > large ribosomal subunit proteome > component mtRPL5 (6); Protein biosynthesis > organelle machinery > mitochondrial ribosome > large ribosomal subunit proteome > component mtRPL6 (3); Protein biosynthesis > organelle machinery > mitochondrial ribosome > large ribosomal subunit proteome > component mtRPL7/L12 (8); Protein biosynthesis > organelle machinery > mitochondrial ribosome > large ribosomal subunit proteome > component mtRPL9 (3)
